Organism: Prochlorococcus marinus subsp. marinus str. CCMP1375. Proteins placed by automatic annotation (unreviewed entries).

Sub-pathway: L-homoserine from L-aspartate
Step 1 of 3: aspartate kinase (EC 2.7.2.4). Genes: lysC (Pro_1808, Q7V9M2)
  L-aspartate + ATP = 4-phospho-L-aspartate + ADP [RHEA:23776]
Step 3 of 3: homoserine dehydrogenase (EC 1.1.1.3). Genes: thrA (Pro_1150, Q7VBE5)
  L-homoserine + NADP(+) = L-aspartate 4-semialdehyde + NADPH + H(+) [RHEA:15761]

Sub-pathway: L-methionine from L-homocysteine (MetH route)
Step 1 of 1: methionine synthase (EC 2.1.1.13). Genes: metH (Pro_0959, Q7VBY3)
  (6S)-5-methyl-5,6,7,8-tetrahydrofolate + L-homocysteine = (6S)-5,6,7,8-tetrahydrofolate + L-methionine [RHEA:11172]

Sub-pathway: O-acetyl-L-homoserine from L-homoserine
Step 1 of 1: homoserine O-acetyltransferase (EC 2.3.1.31). Genes: metA (Pro_0801, Q7VCD9)
  L-homoserine + acetyl-CoA = O-acetyl-L-homoserine + CoA [RHEA:13701]

Pathway: L-methionine biosynthesis via de novo pathway (amino-acid biosynthesis) in Prochlorococcus marinus subsp. marinus str. CCMP1375.
